Propanoate degradation in Dickeya chrysanthemi Ech1591

Class: Organic acid metabolism. Proteins placed by automatic annotation (unreviewed entries).

Member: aconitate hydratase (EC 4.2.1.3); 2-methylisocitrate dehydratase (EC 4.2.1.99). Genes: Dd1591_0639 (C6CK05)
  citrate = D-threo-isocitrate [RHEA:10336]
  (2S,3R)-3-hydroxybutane-1,2,3-tricarboxylate = 2-methyl-cis-aconitate + H2O [RHEA:17941]
